Organism: Fuscovulum blasticum 285, genome GCF_003071405.1 (Alphaproteobacteria); 10 of 46 orthologous groups of one pathway present.

- Cas3, CRISPR-Cas type I system-associated endonuclease/helicase Cas3 (COG1203): B6K69_RS12240 (WP_108643979.1, 743 aa), B6K69_RS16130 (WP_164681981.1, 832 aa)
- Cas2, CRISPR/Cas system-associated endoribonuclease Cas2 (COG1343): B6K69_RS12270 (WP_108643985.1, 96 aa)
- Cas4, CRISPR/Cas system-associated exonuclease Cas4, RecB family (COG1468): B6K69_RS12260 (WP_108643983.1, 207 aa)
- Cas1, CRISPR-Cas system-associated integrase Cas1 (COG1518): B6K69_RS12265 (WP_108643984.1, 342 aa), B6K69_RS16100 (WP_108644517.1, 316 aa)
- Cas5, CRISPR/Cas system-associated protein Cas5, RAMP superfamily (COG1688): B6K69_RS12245 (WP_108643980.1, 232 aa)
- Cas7, CRISPR-Cas system type I effector complex subunit Cas7,  RAMP superfamily (COG3649): B6K69_RS12255 (WP_108643982.1, 316 aa)
- Cas6e, CRISPR-Cas system endoribonuclease Cas6e, RAMP superfamily (COG5934): B6K69_RS16115 (WP_108644520.1, 366 aa)
- Cas8c, CRISPR-Cas system type I-C effector complex large subunit Cas8c (COG5941): B6K69_RS12250 (WP_108643981.1, 594 aa)
- Cas8e, CRISPR-Cas system type I-E effector complex large subunit Cas8e (COG5942): B6K69_RS16125 (WP_108644522.1, 485 aa)
- Cse2gr11, CRISPR-Cas system type I-E effector complex small subunit Cse2 (COG5949): B6K69_RS16120 (WP_108644521.1, 175 aa)
Not found in this genome: Csm5 (COG1332), Cmr4 (COG1336), Csm3 (COG1337), Cas10 (COG1353), Cmr1 (COG1367), Csm2 (COG1421), Csx1 (COG1517), Csm4 (COG1567), Cas6 (COG1583), Cmr6 (COG1604), Cmr3 (COG1769), Cas7 (COG1857), Cas3 (COG2254), Cmr5 (COG3337), Csa3 (COG3415), Cas9 (COG3513), Csm6 (COG4006), Cas4 (COG4343), Cas6a (COG5551), Cas10d (COG5930), Cas12a (COG5931), Cas3f (COG5932), Cas5f (COG5933), Cas6f (COG5935), Cas7f (COG5936), Cas8a4 (COG5937), Cas8b1 (COG5938), Cas8b2 (COG5939), Cas8b3 (COG5940), Cas8f (COG5943), Cas8g1 (COG5944), Csb1gr7 (COG5945), Csb5gr5 (COG5946), Csc1gr5 (COG5947), Csc2gr7 (COG5948), Csx10gr5 (COG5950)

Pathway or system: CRISPR-Cas system.
